Glycine, serine and threonine metabolism - Clostridium estertheticum
KEGG pathway ceu00260
Organism: Clostridium estertheticum (Prokaryotes > Bacteria > Clostridia > Clostridium)
Derived from the reference map by orthology, which does not show that the pathway is active here.
Class: Metabolism > Amino acid metabolism

Threonine biosynthesis, aspartate => homoserine => threonine (module M00018, complete in this genome)
Step 1: L-Aspartate => 4-Phospho-L-aspartate. ATP + L-Aspartate <=> ADP + 4-Phospho-L-aspartate (R00480, EC 2.7.2.4). Catalysed by aspartate kinase: A7L45_06845, A7L45_12920, A7L45_19760.
Step 2: 4-Phospho-L-aspartate => L-Aspartate 4-semialdehyde. L-Aspartate 4-semialdehyde + Orthophosphate + NADP+ <=> 4-Phospho-L-aspartate + NADPH + H+ (R02291, EC 1.2.1.11). Catalysed by aspartate-semialdehyde dehydrogenase: A7L45_18975.
Step 3: L-Aspartate 4-semialdehyde <=> L-Homoserine. L-Homoserine + NAD+ <=> L-Aspartate 4-semialdehyde + NADH + H+ (R01773, EC 1.1.1.3). Catalysed by homoserine dehydrogenase: A7L45_06850, A7L45_06915. Alternatively: L-Homoserine + NADP+ <=> L-Aspartate 4-semialdehyde + NADPH + H+ (R01775, EC 1.1.1.3). Catalysed by homoserine dehydrogenase: A7L45_06850, A7L45_06915.
Step 4: L-Homoserine => O-Phospho-L-homoserine. ATP + L-Homoserine <=> ADP + O-Phospho-L-homoserine (R01771, EC 2.7.1.39). Catalysed by homoserine kinase: A7L45_09455.
Step 5: O-Phospho-L-homoserine => L-Threonine. O-Phospho-L-homoserine + H2O <=> L-Threonine + Orthophosphate (R01466, EC 4.2.3.1). Catalysed by threonine synthase: A7L45_06910.

Serine biosynthesis, glycerate-3P => serine (module M00020, partly present)
Step 1: 3-Phospho-D-glycerate <=> 3-Phosphonooxypyruvate. 3-Phospho-D-glycerate + NAD+ <=> 3-Phosphonooxypyruvate + NADH + H+ (R01513, EC 1.1.1.95). Catalysed by D-3-phosphoglycerate dehydrogenase / 2-oxoglutarate reductase: A7L45_00350.
Step 2: 3-Phosphonooxypyruvate <=> O-Phospho-L-serine. Reaction R04173. No gene is listed for this step.
Step 3: O-Phospho-L-serine => L-Serine. O-Phospho-L-serine + H2O <=> L-Serine + Orthophosphate (R00582, EC 3.1.3.3). Catalysed by phosphoserine phosphatase: A7L45_10550.

Further reactions
* Glycine <=> L-Serine. 5,10-Methylenetetrahydrofolate + Glycine + H2O <=> Tetrahydrofolate + L-Serine (R00945, EC 2.1.2.1). Catalysed by glycine hydroxymethyltransferase: A7L45_11640.
* L-Serine => Pyruvate. L-Serine <=> Pyruvate + Ammonia (R00220, EC 4.3.1.17, 4.3.1.19). Catalysed by L-serine dehydratase: A7L45_03670, A7L45_03675, A7L45_19590, A7L45_19595; threonine dehydratase: A7L45_17005.
* Dihydrolipoylprotein => Lipoylprotein. Dihydrolipoylprotein + NAD+ <=> Lipoylprotein + NADH + H+ (R03815, EC 1.8.1.4). Catalysed by dihydrolipoyl dehydrogenase: A7L45_15515.
* L-Threonine <=> Glycine. L-Threonine <=> Glycine + Acetaldehyde (R00751, EC 4.1.2.48). Catalysed by threonine aldolase: A7L45_10270.
* Glycine <=> L-Allothreonine. L-Allothreonine <=> Glycine + Acetaldehyde (R06171, EC 4.1.2.48). Catalysed by threonine aldolase: A7L45_10270.
* L-Threonine => 2-Oxobutanoate. L-Threonine <=> 2-Oxobutanoate + Ammonia (R00996, EC 4.3.1.19). Catalysed by threonine dehydratase: A7L45_17005.
* L-Serine <=> D-Serine (R00589, EC 5.1.1.10). Catalysed by amino-acid racemase: A7L45_03030.
* L-Serine => Phosphatidylserine. CDP-diacylglycerol + L-Serine <=> CMP + Phosphatidylserine (R01800, EC 2.7.8.8). Catalysed by CDP-diacylglycerol---serine O-phosphatidyltransferase: A7L45_02415, A7L45_19580.
* L-Serine => L-Tryptophan. L-Serine + Indoleglycerol phosphate <=> L-Tryptophan + D-Glyceraldehyde 3-phosphate + H2O (R02722, EC 4.2.1.20). Catalysed by tryptophan synthase alpha chain: A7L45_10595; tryptophan synthase beta chain: A7L45_10600.
* D-Glycerate <=> Hydroxypyruvate. D-Glycerate + NAD+ <=> Hydroxypyruvate + NADH + H+ (R01388, EC 1.1.1.29). Catalysed by glycerate dehydrogenase: A7L45_16685.
* D-Glycerate => 2-Phospho-D-glycerate. D-Glycerate + ATP <=> 2-Phospho-D-glycerate + ADP (R08572, EC 2.7.1.165). Catalysed by glycerate 2-kinase: A7L45_12355.
* 2-Phospho-D-glycerate <=> 3-Phospho-D-glycerate (R01518, EC 5.4.2.11, 5.4.2.12). Catalysed by 2,3-bisphosphoglycerate-dependent phosphoglycerate mutase: gpmA (A7L45_04500); 2,3-bisphosphoglycerate-independent phosphoglycerate mutase: A7L45_19485; 2,3-bisphosphoglycerate-independent phosphoglycerate mutase: A7L45_06905.

Modules complete in this genome
* Threonine biosynthesis, aspartate => homoserine => threonine (M00018)
